AGORA2 Brachyspira aalborgi PC5099IV: Citric acid cycle
Organism: Brachyspira aalborgi PC5099IV
7 reactions and 6 genes.

1. aconitase (half-reaction A, Citrate hydro-lyase) (ACONTa), EC 4.2.1.3
   Citrate ⇌ cis-Aconitate + Water  (cytosol)
   Genes: unknown gene and Brachyspira_aalborgi_PC5099IV__.RAST.CDS.633

2. aconitase (half-reaction B, Isocitrate hydro-lyase) (ACONTb), EC 4.2.1.3
   cis-Aconitate + Water ⇌ Isocitrate  (cytosol)
   Genes: Brachyspira_aalborgi_PC5099IV__.RAST.CDS.633 and unknown gene

3. fumarate reductase (FRD2), EC 1.3.99.1
   Fumarate + Menaquinol 8 → Menaquinone 8 + Succinate  (cytosol)

4. fumarate reductase (FRD3), EC 1.3.99.1
   2-Demethylmenaquinol 8 + Fumarate → 2-Demethylmenaquinone 8 + Succinate  (cytosol)

5. fumarate reductase (FRD7), EC 1.3.99.1
   Fumarate + Ubiquinol-8 → Ubiquinone-8 + Succinate  (cytosol)

6. Oxaloacetate synthase, reversible (OAASr), EC 2.3.3.1, 2.3.3.3, 4.1.3.7
   Citrate + Coenzyme A + proton ⇌ Acetyl-CoA + Water + Oxaloacetate  (cytosol)
   Genes: Brachyspira_aalborgi_PC5099IV__.RAST.CDS.631

7. 2-oxoglutarate synthase (rev) (OOR2r), EC 1.2.7.3
   Carbon dioxide + Reduced ferredoxin + Succinyl-CoA ⇌ 2-Oxoglutarate + Coenzyme A + Oxidized ferredoxin + proton  (cytosol)
   Genes: Brachyspira_aalborgi_PC5099IV__.RAST.CDS.1370 or Brachyspira_aalborgi_PC5099IV__.RAST.CDS.1368 or Brachyspira_aalborgi_PC5099IV__.RAST.CDS.1369 or Brachyspira_aalborgi_PC5099IV__.RAST.CDS.1371

Genes: Brachyspira_aalborgi_PC5099IV__.RAST.CDS.633, Brachyspira_aalborgi_PC5099IV__.RAST.CDS.631, Brachyspira_aalborgi_PC5099IV__.RAST.CDS.1370, Brachyspira_aalborgi_PC5099IV__.RAST.CDS.1368, Brachyspira_aalborgi_PC5099IV__.RAST.CDS.1369, Brachyspira_aalborgi_PC5099IV__.RAST.CDS.1371